7-cyano-7-deazaguanine biosynthesis in Arthrobacter rhombi

Class: Purine metabolism. Proteins placed by automatic annotation (unreviewed entries).

Member: 6-carboxytetrahydropterin synthase (EC 4.1.2.50). Genes: FM101_12510 (A0A1R4GQR1)
  7,8-dihydroneopterin 3'-triphosphate + H2O = 6-carboxy-5,6,7,8-tetrahydropterin + triphosphate + acetaldehyde + 2 H(+) [RHEA:27966]
